# RNA processing > organelle machinery > pre-mRNA splicing > plastidial RNA splicing > group-II intron splicing > splicing factor (CRS1)

Organism: Solanum lycopersicum
Source: MapMan bin assignment (PLAZA 5.0)

Genes assigned to this bin (1):
- LOC101254358 (chloroplastic group IIA intron splicing facilitator CRS1, chloroplastic)

Identifier: 16.11.4.1.1.8
Parent bin: RNA processing > organelle machinery > pre-mRNA splicing > plastidial RNA splicing > group-II intron splicing
